A KEGG organism pathway
Organism: Rhodomicrobium lacus (Prokaryotes > Bacteria > Alphaproteobacteria > Rhodomicrobium)
Projected from a reference pathway through KEGG orthologs, so not all of it need apply to this organism.
Only part of this genome's gene assignments is listed here.

Reactions
  alpha-D-Ribose 1,2-cyclic phosphate 5-phosphate => D-Ribose 1,5-bisphosphate. alpha-D-Ribose 1,2-cyclic phosphate 5-phosphate + H2O <=> D-Ribose 1,5-bisphosphate (R10205, EC 3.1.4.55). Catalysed by phosphoribosyl 1,2-cyclic phosphate phosphodiesterase: QMO75_16145.

Name of this pathway: Phosphonate and phosphinate metabolism - Rhodomicrobium lacus
KEGG pathway rlac00440
Class: Metabolism > Metabolism of other amino acids
